phaeogem Laminaria digitata MALE: photorespiration
Organism: Laminaria digitata
7 reactions and 57 genes.

1. ATP:(R)-glycerate 3-phosphotransferase
   ATP + D-glycerate => 3-phospho-D-glycerate + H+ + ADP  (cytosol)
   Genes: L_digitata_M_contig64495_1_1 and L_digitata_M_contig7281_2_1

2. D-Glycerate:NADP+ 2-oxidoreductase
   NAD+ + D-glycerate <=> H+ + hydroxypyruvate + NADH  (cytosol)
   Genes: (L_digitata_M_contig108163_1_1) or (L_digitata_M_contig44259_1_1 and L_digitata_M_contig118474_1_1 and L_digitata_M_contig150519_1_1) or (L_digitata_M_contig26348_1_2) or (L_digitata_M_contig56651_2_1)

3. 5,10-Methylenetetrahydrofolate:glycine hydroxymethyltransferase
   L-serine + a tetrahydrofolate <=> glycine + a 5,10-methylenetetrahydrofolate + H2O  (cytosol)
   Genes: (L_digitata_M_contig9624_1_1) or (L_digitata_M_contig1892_1_2) or (L_digitata_M_contig101413_1_1 and L_digitata_M_contig48124_3_1 and L_digitata_M_contig126093_1_1 and L_digitata_M_contig108672_1_1 and L_digitata_M_contig33529_2_1 and L_digitata_M_contig79710_1_1 and L_digitata_M_contig131347_1_1 and L_digitata_M_contig9624_1_1) or (L_digitata_M_contig33529_2_1) or (L_digitata_M_contig131347_1_1) or (L_digitata_M_contig48124_3_1) or (L_digitata_M_contig101413_1_1 and L_digitata_M_contig48124_3_1 and L_digitata_M_contig126093_1_1 and L_digitata_M_contig108672_1_1 and L_digitata_M_contig33529_2_1 and L_digitata_M_contig79710_1_1 and L_digitata_M_contig131347_1_1) or (L_digitata_M_contig110087_1_1)

4. glycine synthase
   glycine + a tetrahydrofolate + NAD+ <=> a 5,10-methylenetetrahydrofolate + ammonium + NADH + CO2  (cytosol)
   Genes: (L_digitata_M_contig90173_1_1 and L_digitata_M_contig24505_1_1 and L_digitata_M_contig110087_1_1 and L_digitata_M_contig89077_2_1 and L_digitata_M_contig107896_1_1) or (L_digitata_M_contig89077_1_1)

5. Glycine:2-oxoglutarate aminotransferase
   glycine + 2-oxoglutarate <=> glyoxylate + L-glutamate  (cytosol)
   Genes: (L_digitata_M_contig17432_1_3 and L_digitata_M_contig26131_1_1) or (L_digitata_M_contig4687_1_1)

6. 2-Phosphoglycolate phosphohydrolase
   H2O + 2-phosphoglycolate => glycolate + phosphate  (cytosol)
   Genes: (L_digitata_M_contig25349_1_1) or (L_digitata_M_contig683_1_6) or (L_digitata_M_contig22431_1_1) or (L_digitata_M_contig22431_1_1 and L_digitata_M_contig6990_1_1) or (L_digitata_M_contig6990_1_1) or (L_digitata_M_contig42767_2_1) or (L_digitata_M_contig152180_1_1) or (L_digitata_M_contig107135_1_1)

7. (S)-2-Hydroxy-acid:oxygen 2-oxidoreductase
   glycolate + dioxygen => glyoxylate + hydrogen peroxide  (cytosol)
   Genes: (L_digitata_M_contig19573_1_1) or (L_digitata_M_contig61887_1_2 and L_digitata_M_contig23342_1_1 and L_digitata_M_contig57606_1_1) or (L_digitata_M_contig19573_1_1 and L_digitata_M_contig35733_1_1 and L_digitata_M_contig53323_1_1) or (L_digitata_M_contig75335_1_1 and L_digitata_M_contig101325_1_1 and L_digitata_M_contig35097_3_1) or (L_digitata_M_contig3338_2_2) or (L_digitata_M_contig61887_1_2 and L_digitata_M_contig57606_1_1) or (L_digitata_M_contig35097_3_1) or (L_digitata_M_contig53323_1_1) or (L_digitata_M_contig61887_1_2) or (L_digitata_M_contig35733_1_1) or (L_digitata_M_contig142746_1_1) or (L_digitata_M_contig75335_1_1 and L_digitata_M_contig35097_3_1) or (L_digitata_M_contig31013_1_2) or (L_digitata_M_contig65815_1_1 and L_digitata_M_contig131790_1_1) or (L_digitata_M_contig82516_1_1 and L_digitata_M_contig138876_1_1 and L_digitata_M_contig92990_1_1) or (L_digitata_M_contig113975_1_1 and L_digitata_M_contig65444_3_1) or (L_digitata_M_contig147419_1_1) or (L_digitata_M_contig127131_1_1 and L_digitata_M_contig140472_1_1) or (L_digitata_M_contig41311_4_1) or (L_digitata_M_contig134781_2_1)